One subsystem of Path2Models BMID000000140718, a genome-scale metabolic model of Acidovorax citrulli (strain AAC00-1): 4 reactions and 13 genes.
The model assigns no subsystems; reactions are grouped by the KEGG pathway of their KEGG reaction, so a group may be only a fragment of its pathway. Arrows are two-way because the pipeline did not curate directions.

1. Glutathione: 15-HPETE oxidoreductase, EC 1.11.1.9
   15(S)-HPETE(1-) + 2 glutathione <-> glutathione disulfide(2-) + H2O + 15(S)-HETE(1-)  (intracellular)
   Genes: Aave_0250 or Aave_4667

2. Glutathione: 5-HPETE oxidoreductase, EC 1.11.1.9
   2 glutathione + 5(S)-HPTE <-> glutathione disulfide(2-) + H2O + 5-hydroxy-6E,8Z,11Z,14Z-icosatetraenoate  (intracellular)
   Genes: Aave_0250 or Aave_4667

3. Phosphatidylcholine 2-acylhydrolase, EC 3.1.1.4
   arachidonate + 1-acylglycerophosphocholine <-> a 1,2-diacyl-sn-glycero-3-phosphocholine + H2O  (intracellular)
   Genes: Aave_4476

4. (5-Glutamyl)-peptide:amino-acid 5-glutamyltransferase, EC 2.3.2.2
   H(+) + an L-amino acid + leukotriene C4 <-> 5-L-glutamyl amino acid + leukotriene D4  (intracellular)
   Genes: Aave_0589 or Aave_1114 or Aave_1410 or Aave_2313 or Aave_3307 or MetaCyc_GI5W_590_MONOMER or MetaCyc_GI5W_1118_MONOMER or MetaCyc_GI5W_1415_MONOMER or MetaCyc_GI5W_2341_MONOMER or MetaCyc_GI5W_3346_MONOMER

Genes: Aave_0250, Aave_4667, Aave_4476, Aave_0589, Aave_1114, Aave_1410, Aave_2313, Aave_3307, MetaCyc_GI5W_590_MONOMER, MetaCyc_GI5W_1118_MONOMER, MetaCyc_GI5W_1415_MONOMER, MetaCyc_GI5W_2341_MONOMER, MetaCyc_GI5W_3346_MONOMER

Subsystem: Arachidonic acid metabolism